Organism: Aegilops tauschii
Source: MapMan bin assignment (PLAZA 5.0)

Genes assigned to this bin (1):
- AET1Gv20438600

MapMan bin: Phytohormone action > abscisic acid > biosynthesis > neoxanthin biosynthesis cofactor (NXD1)
Identifier: 11.1.1.3
Parent bin: Phytohormone action > abscisic acid > biosynthesis
